Vitamins and Cofactor Biosynthesis in Hyphomicrobium facile DSM 1565
Subsystem of EMBL GEMs Hyphomicrobium facile DSM 1565, a genome-scale metabolic model of Hyphomicrobium facile DSM 1565. It holds 8 reactions and 6 genes.
The model file names no subsystems; reactions are grouped by the subsystem or pathway that their identifiers have in BiGG, VMH, KEGG or MetaCyc, so a group may be only a fragment of its pathway.

1. Acyl Carrier Protein Synthase (ACPS), EC 3.6.1.-
   CoA + H2O => 2 H+ + Pantetheine 4'-phosphate + Adenosine 3',5'-bisphosphate  (cytosol)
   Genes: WP_092864358.1

2. Hydroxymethylpyrimidine kinase (CTP) (HMPK2)
   4-Amino-5-hydroxymethyl-2-methylpyrimidine + CTP => 4-Amino-2-methyl-5-phosphomethylpyrimidine + CDP + H+  (cytosol)
   Genes: WP_092869456.1

3. Hydroxymethylpyrimidine kinase (UTP) (HMPK3)
   4-Amino-5-hydroxymethyl-2-methylpyrimidine + UTP => 4-Amino-2-methyl-5-phosphomethylpyrimidine + H+ + UDP  (cytosol)
   Genes: WP_092869456.1

4. Hydroxymethylpyrimidine kinase (GTP) (HMPK4)
   4-Amino-5-hydroxymethyl-2-methylpyrimidine + GTP => 4-Amino-2-methyl-5-phosphomethylpyrimidine + GDP + H+  (cytosol)
   Genes: WP_092869456.1

5. Phosphopantothenate-cysteine ligase (PPNCL), EC 6.3.2.5
   D-4'-Phosphopantothenate + CTP + L-Cysteine => N-((R)-4-Phosphopantothenoyl)-L-cysteine + CDP + H+ + Phosphate  (cytosol)
   Genes: WP_092868895.1

6. Oxygen Independent coproporphyrinogen-III oxidase (CPPPGOAN2)
   2 S-Adenosyl-L-methionine + Coproporphyrinogen III + 2 NADPH + 2 Ferredoxin (oxidized form 4:2) => 2 CO2 + 2 5'-Deoxyadenosine + 2 H+ + 2 L-Methionine + 2 NADP+ + Protoporphyrinogen IX + 2 Ferredoxin (reduced form 4:2)  (cytosol)
   Genes: WP_092868866.1

7. 2C-methyl-D-erythritol 2,4 cyclodiphosphate dehydratase (MECDPDH4)
   2-C-methyl-D-erythritol 2,4-cyclodiphosphate + H+ + Ferredoxin (reduced form 4:2) => 1-hydroxy-2-methyl-2-(E)-butenyl 4-diphosphate + H2O + Ferredoxin (oxidized form 4:2)  (cytosol)
   Genes: WP_092868340.1

8. Protoporphyrinogen oxidase (anaerobic, FAD) (PPPGO4)
   3 FAD + Protoporphyrinogen IX => 3 FADH2 + Protoporphyrin  (cytosol)
   Genes: WP_092867633.1

Genes: WP_092864358.1, WP_092868866.1, WP_092869456.1, WP_092868340.1, WP_092868895.1, WP_092867633.1